# Protein biosynthesis > organelle machinery > mitochondrial ribosome > large ribosomal subunit proteome > component mtRPL3

Organism: Triticum dicoccoides
Source: MapMan bin assignment (PLAZA 5.0)

Genes assigned to this bin (2):
- TRIDC3BG027730
- TRIDC3AG022560

Identifier: 17.7.1.1.4
Parent bin: Protein biosynthesis > organelle machinery > mitochondrial ribosome > large ribosomal subunit proteome
